Alternate Carbon Metabolism in Desulfovibrio gigas DSM 1382 ATCC 19364
Subsystem of EMBL GEMs Desulfovibrio gigas DSM 1382 ATCC 19364, a genome-scale metabolic model of Desulfovibrio gigas DSM 1382 ATCC 19364. It holds 47 reactions and 49 genes.
The model file names no subsystems; reactions are grouped by the subsystem or pathway that their identifiers have in BiGG, VMH, KEGG or MetaCyc, so a group may be only a fragment of its pathway.

- D-Ribulose 5-phosphate <=> D-Arabinose 5-phosphate in the cytosol. Arabinose-5-phosphate isomerase (EC 5.3.1.13), encoded by WP_021758413.1.
- Acetaldehyde + H2O + Ferredoxin (oxidized form 4:2) => Acetate + 3 H+ + Ferredoxin (reduced form 4:2) in the cytosol. Acetaldehyde:ferredoxin oxidoreductase, encoded by WP_021759675.1.
- Butanal + H2O + Ferredoxin (oxidized form 4:2) <=> Butyrate (n-C4:0) + 3 H+ + Ferredoxin (reduced form 4:2) in the cytosol. Butyraldehyde:ferredoxin oxidoreductase, encoded by WP_021759675.1.
- 2-Oxobutanoate + CoA + Ferredoxin (oxidized form 4:2) <=> CO2 + H+ + Propanoyl-CoA + Ferredoxin (reduced form 4:2) in the cytosol. Pyruvate synthase, encoded by WP_021759457.1 and WP_021759458.1 and WP_021759460.1 and WP_021759462.1.
- 4-Methyl-2-oxopentanoate + CoA + Ferredoxin (oxidized form 4:2) <=> CO2 + H+ + Isovaleryl-CoA + Ferredoxin (reduced form 4:2) in the cytosol. 4-methyl-2-oxopentaoate dehydrogenase (ferredoxin), encoded by WP_021759457.1 and WP_021759458.1 and WP_021759460.1 and WP_021759462.1.
- 3-Methyl-2-oxobutanoate + CoA + Ferredoxin (oxidized form 4:2) <=> CO2 + H+ + Isobutyryl-CoA + Ferredoxin (reduced form 4:2) in the cytosol. 3-methyl-2-oxobutanoate dehydrogenase (ferredoxin), encoded by WP_021759457.1 and WP_021759458.1 and WP_021759460.1 and WP_021759462.1.
- (S)-3-Methyl-2-oxopentanoate + CoA + Ferredoxin (oxidized form 4:2) <=> CO2 + H+ + 2-Methylbutanoyl-CoA + Ferredoxin (reduced form 4:2) in the cytosol. 3-methyl-2-oxopentanoate dehydrogenase (ferredoxin), encoded by WP_021759457.1 and WP_021759458.1 and WP_021759460.1 and WP_021759462.1.
- Phosphate + Propanoyl-CoA => CoA + Propanoyl phosphate in the cytosol. Phosphate acetyltransferase (EC 2.3.1.8), encoded by WP_021760068.1.
- ADP + Propanoyl phosphate <=> ATP + Propionate (n-C3:0) in the cytosol. Propionate kinase (EC 2.7.2.15), encoded by WP_021760066.1.
- ATP + CoA + Propionate (n-C3:0) => ADP + Phosphate + Propanoyl-CoA in the cytosol. Acetate-CoA ligase (ADP-forming) (EC 6.2.1.13), encoded by WP_021759142.1.
- N-Acetylneuraminate => N-Acetyl-D-mannosamine + Pyruvate in the cytosol. N-Acetylneuraminate lyase (EC 4.1.3.3), no gene assigned.
- Methanol + NAD+ <=> Formaldehyde + H+ + NADH in the cytosol. Alcohol dehydrogenase (methanol) (EC 1.1.1.244), encoded by WP_021759655.1.
- D-Glyceraldehyde + H+ + NADH <=> Glycerol + NAD+ in the cytosol. Alcohol dehydrogenase (glycerol) (EC 1.1.1.72), encoded by WP_021759659.1.
- NAD+ + Butanol <=> Butanal + H+ + NADH in the cytosol. Alcohol dehydrogenase (butanol) (EC 1.1.1, 1.1.1.-), encoded by WP_021759655.1 or WP_021759659.1.
- D Arabinose <=> D-Ribulose in the cytosol. L-fucose isomerase (EC 5.3.1.3), encoded by WP_021760404.1.
- H2O + Cyclic diguanosine monophosphate => H+ + 5-Phosphoguanylyl(3->5)guanosine in the cytosol. 3,5-cyclic-nucleotide phosphodiesterase, encoded by WP_021758705.1 or WP_021759200.1 or WP_021760050.1 or WP_021761397.1 or WP_021761754.1 or WP_027193094.1 or WP_051286636.1 or WP_051286719.1 or WP_081696637.1 or WP_081696795.1 or WP_081696820.1.
- Cytidine + H2O => Cytosine + D-Ribose in the cytosol. Cytidine hydrolase (EC 3.2.2.8), no gene assigned.
- ATP + D-Fructose 1-phosphate => ADP + D-Fructose 1,6-bisphosphate + H+ in the cytosol. Fructose-1-phosphate kinase (EC 2.7.1.56), no gene assigned.
- Glycerol 3-phosphate + NADP+ <=> Dihydroxyacetone phosphate + H+ + NADPH in the cytosol. Glycerol-3-phosphate dehydrogenase (NADP) (EC 1.1.1.94), encoded by WP_021760033.1.
- Dihydroxyacetone phosphate + H2O => Dihydroxyacetone + Phosphate in the cytosol. Alkaline phosphatase (EC 3.1.3.2), encoded by WP_021760824.1.
- Hydroxypyruvate <=> 2-Hydroxy-3-oxopropanoate in the cytosol. Hydroxypyruvate isomerase (EC 5.3.1.22), encoded by WP_021761157.1.
- 2-Hydroxy-3-oxopropanoate + H+ + NADH <=> (R)-Glycerate + NAD+ in the cytosol. Tartronate semialdehyde reductase (EC 1.1.1.60), encoded by WP_021761158.1.
- 2-Methylcitrate => Cis-2-Methylaconitate + H2O in the cytosol. 2-methylcitrate dehydratase (EC 4.2.1.79), no gene assigned.
- Cis-2-Methylaconitate + H2O <=> Methylisocitrate in the cytosol. 2-methylisocitrate dehydratase (EC 4.2.1.99), encoded by WP_021759006.1.
- Succinyl-CoA => (S)-Methylmalonyl-CoA in the cytosol. Methylmalonyl-CoA mutase, no gene assigned.
- ATP + CoA + Phenylacetic acid => AMP + Phenylacetyl-CoA + Diphosphate in the cytosol. Phenylacetate-CoA ligase (EC 6.2.1.30), encoded by WP_021758720.1 or WP_021759250.1 or WP_021761294.1 or WP_021762298.1 or WP_034608312.1.
- 2-Phosphoglycolate + H2O => Glycolate + Phosphate in the cytosol. Phosphoglycolate phosphatase (EC 3.1.3.18), encoded by WP_027193116.1 or WP_081696909.1.
- Glycolate + Menaquinone 8 => Glyoxylate + Menaquinol 8 in the cytosol. Glycolate oxidase, encoded by WP_021760069.1 and WP_021760070.1.
- L-Glutamate + Glyoxylate => 2-Oxoglutarate + Glycine in the cytosol. Glycine transaminase (EC 2.6.1.44), encoded by WP_021759990.1.
- D-Mannose 1-phosphate <=> D-Mannose 6-phosphate in the cytosol. Phosphomannomutase (EC 5.4.2.8), encoded by WP_021760417.1 or WP_021762220.1.
- D-Mannose 6-phosphate <=> D-Fructose 6-phosphate in the cytosol. Mannose-6-phosphate isomerase (EC 5.3.1.8), encoded by WP_021759389.1.
- H2O + D-Mannose 6-phosphate => D-Mannose + Phosphate in the cytosol. Mannose 6-phosphate phosphatase, encoded by WP_081696669.1.
- ATP + D-Mannose => ADP + H+ + D-Mannose 6-phosphate in the cytosol. Hexokinase (D-mannose:ATP) (EC 2.7.1.7), no gene assigned.
- H2O + Propanal + Ferredoxin (oxidized form 4:2) => 3 H+ + Propionate (n-C3:0) + Ferredoxin (reduced form 4:2) in the cytosol. Propanal:ferredoxin oxidoreductase, encoded by WP_021759675.1.
- UDPglucose <=> UDPgalactose in the cytosol. UDPglucose 4-epimerase (EC 5.1.3.2), encoded by WP_021758416.1 or WP_021758514.1.
- Maltose + Maltotriose => D-Glucose + Maltotetraose in the cytosol. Amylomaltase (maltotriose) (EC 2.4.1.25), encoded by WP_021761382.1.
- Maltose + Maltotetraose => D-Glucose + Maltopentaose in the cytosol. Amylomaltase (maltotetraose) (EC 2.4.1.25), encoded by WP_021761382.1.
- Maltose + Maltopentaose => D-Glucose + Maltohexaose in the cytosol. Amylomaltase (maltopentaose) (EC 2.4.1.25), encoded by WP_021761382.1.
- Maltose + Maltohexaose => D-Glucose + Maltoheptaose in the cytosol. Amylomaltase (maltohexaose) (EC 2.4.1.25), encoded by WP_021761382.1.
- H2O + Maltoheptaose => D-Glucose + Maltohexaose in the cytosol. Maltodextrin glucosidase (maltoheptaose) (EC 3.2.1.20), no gene assigned.
- Maltohexaose + Phosphate <=> D-Glucose 1-phosphate + Maltopentaose in the cytosol. Maltodextrin phosphorylase (maltohexaose) (EC 2.4.1.1), no gene assigned.
- Maltopentaose + Phosphate <=> D-Glucose 1-phosphate + Maltotetraose in the cytosol. Maltodextrin phosphorylase (maltopentaose) (EC 2.4.1.1), no gene assigned.
- D-Glucose 1-phosphate <=> D-Glucose 6-phosphate in the cytosol. Phosphoglucomutase (EC 5.4.2.5), encoded by WP_021758763.1.
- D-Glucose 6-phosphate + UDPglucose => H+ + Alpha,alpha'-Trehalose 6-phosphate + UDP in the cytosol. Alpha,alpha-trehalose-phosphate synthase (UDP-forming) (EC 2.4.1.15), encoded by WP_021759336.1.
- H2O + Alpha,alpha'-Trehalose 6-phosphate => Phosphate + Trehalose in the cytosol. Trehalose-phosphatase (EC 3.1.3.12), encoded by WP_081696680.1.
- Trehalose <=> Maltose in the cytosol. Maltose trehalose isomerase (EC 5.4.99.16), encoded by WP_034607795.1.
- H2O + Maltotetraose => D-Glucose + Maltotriose in the cytosol. Maltodextrin glucosidase (maltotetraose), no gene assigned.